EMBL GEMs Methylobacterium phyllostachyos BL47: Membrane Metabolism
Organism: Methylobacterium phyllostachyos BL47
9 reactions and 1 gene.
The model file names no subsystems; reactions are grouped by the subsystem or pathway that their identifiers have in BiGG, VMH, KEGG or MetaCyc, so a group may be only a fragment of its pathway.

1. FASm220
   3 H+ + (S)-Methylmalonyl-CoA + 2 NADPH + Arachidic acid → CO2 + CoA + H2O + 2 NADP+ + Methyl behenic acid  (cytosol)
   Genes: WP_091717434.1

2. FASm240
   3 H+ + (S)-Methylmalonyl-CoA + 2 NADPH + Methyl behenic acid → CO2 + CoA + H2O + 2 NADP+ + Dimethyl lignoceric acid  (cytosol)
   Genes: WP_091717434.1

3. FASm260
   3 H+ + (S)-Methylmalonyl-CoA + 2 NADPH + Dimethyl lignoceric acid → CO2 + CoA + H2O + 2 NADP+ + Tri-methyl hexacosanoate  (cytosol)
   Genes: WP_091717434.1

4. FASm280
   3 H+ + (S)-Methylmalonyl-CoA + 2 NADPH + Tri-methyl hexacosanoate → CO2 + CoA + H2O + 2 NADP+ + Tetra-methyl octacosanoate  (cytosol)
   Genes: WP_091717434.1

5. PDIMAS
   2 H+ + 2 Tetra-methyl octacosanoate + Phthiocerol A → 2 H2O + Phthiocerol dimycocerosate A (Mtb)  (cytosol)

6. PREPTHS
   14 H+ + 2 Malonyl-CoA + 2 (S)-Methylmalonyl-CoA + 10 NADPH + Eicosanoyl-ACP (n-C20:0) → 2 CO2 + 4 CoA + 5 H2O + 10 NADP+ + Phthiocerol precursor bound ACP  (cytosol)

7. PREPHACPH
   H2O + Phthiocerol precursor bound ACP → Acyl carrier protein + H+ + Phthiocerol precursor  (cytosol)

8. PHTHDLS
   H+ + Phthiocerol precursor → CO2 + Phthiodolone  (cytosol)

9. PHTHS
   S-Adenosyl-L-methionine + NADPH + Phthiodolone → S-Adenosyl-L-homocysteine + NADP+ + Phthiocerol A  (cytosol)